A KEGG organism pathway
Organism: Tepiditoga spiralis (Prokaryotes > Bacteria > Thermotogota > Tepiditoga)
The steps and any description are KEGG's general ones. This genome's genes are matched to them by orthology.

[Reaction sequence 1]
Step 1: D-Glucose 1-phosphate => dTDP-glucose. dTTP + D-Glucose 1-phosphate <=> Diphosphate + dTDP-glucose (R02328, EC 2.7.7.24). Catalysed by glucose-1-phosphate thymidylyltransferase: OSSY52_03740, OSSY52_12140.
Step 2: dTDP-glucose => dTDP-4-oxo-6-deoxy-D-glucose. dTDP-glucose <=> dTDP-4-oxo-6-deoxy-D-glucose + H2O (R06513, EC 4.2.1.46). Catalysed by dTDP-glucose 4,6-dehydratase: spsJ (OSSY52_03750).
Step 3: dTDP-4-oxo-6-deoxy-D-glucose <=> dTDP-4-dehydro-beta-L-rhamnose (R06514, EC 5.1.3.13). Catalysed by dTDP-4-dehydrorhamnose 3,5-epimerase: OSSY52_04640.
Step 4: dTDP-4-dehydro-beta-L-rhamnose => dTDP-L-rhamnose. dTDP-L-rhamnose + NADP+ <=> dTDP-4-dehydro-beta-L-rhamnose + NADPH + H+ (R02777, EC 1.1.1.133). Catalysed by dTDP-4-dehydrorhamnose reductase: OSSY52_04650.

[Compounds on the reference map, across all species]
D-Glucose 1-phosphate; dTDP-4-dehydro-beta-L-rhamnose; dTDP-glucose; dTDP-6-deoxy-beta-L-talose; dTDP-L-rhamnose; dTDP-4-amino-4,6-dideoxy-D-glucose; dTDP-D-glucuronate; dTDP-3,4-dioxo-2,6-dideoxy-D-glucose; dTDP-D-fucose; dTDP-4-dimethylamino-4,6-dideoxy-5-C-methyl-D-allose; dTDP-4-oxo-5-C-methyl-L-rhamnose; dTDP-4-amino-4,6-dideoxy-5-C-methyl-D-allose; dTDP-4-oxo-6-deoxy-D-glucose; dTDP-3-oxo-6-deoxy-D-glucose; dTDP-3-oxo-4,6-dideoxy-D-glucose; dTDP-3-amino-3,4,6-trideoxy-D-glucose; dTDP-D-desosamine; dTDP-6-deoxy-D-allose; dTDP-3-methyl-4-oxo-2,6-dideoxy-L-allose; dTDP-L-mycarose; Maltol; dTDP-L-megosamine; dTDP-L-olivose; dTDP-L-oleandrose; dTDP-4-oxo-2,6-dideoxy-D-glucose; dTDP-3-amino-3,6-dideoxy-D-glucose; dTDP-4-oxo-6-deoxy-D-allose; dTDP-4-oxo-2,6-dideoxy-L-mannose; dTDP-4-oxo-2,6-dideoxy-D-allose; dTDP-D-mycaminose; dTDP-3-amino-2,3,6-trideoxy-4-keto-D-glucose; dTDP-5-dimethyl-L-lyxose; dTDP-3-oxo-2,6-dideoxy-D-glucose; dTDP-2,6-dideoxy-D-kanosamine; dTDP-D-angolosamine; dTDP-4-oxo-2,3,6-trideoxy-D-glucose; dTDP-4-amino-2,3,4,6-tetradeoxy-D-glucose; dTDP-D-forosamine; dTDP-3-methyl-4-oxo-2,6-dideoxy-D-glucose; dTDP-3-amino-3,6-dideoxy-alpha-D-galactopyranose; dTDP-3-dimethylamino-3,6-dideoxy-alpha-D-galactopyranose; dTDP-3-dehydro-6-deoxy-alpha-D-galactopyranose; dTDP-3-acetamido-3,6-dideoxy-alpha-D-galactopyranose; dTDP-alpha-D-fucofuranose; dTDP-3-O-methyl-4-oxo-2,6-dideoxy-L-mannose; dTDP-3-N,N-dimethylamino-2,3,6-trideoxy-4-keto-D-glucose; dTDP-3-N,N-dimethylamino-4-oxo-2,3,6-trideoxy-L-allose; dTDP-4-hydroxyamino-4,6-dideoxy-alpha-D-glucose; dTDP-4-deoxy-4-thio-alpha-D-digitoxose; dTDP-3-O-methyl-beta-L-rhamnose; dTDP-4-oxo-alpha-D-xylose; dTDP-4-oxo-2-deoxy-alpha-D-pentos-2-ene; dTDP-4-oxo-2-deoxy-beta-L-xylose; dTDP-4-amino-2,4-dideoxy-beta-L-xylose; dTDP-4-methylamino-2,4-dideoxy-beta-L-xylose; dTDP-4-ethylamino-3-O-methyl-2,4-dideoxy-L-threo-pentopyranose; dTDP-3-methyl-4-oxo-alpha-D-ribopyranose; dTDP-madurosamine

Name of this pathway: Polyketide sugar unit biosynthesis - Tepiditoga spiralis
KEGG pathway ocy00523
Class: Metabolism > Metabolism of terpenoids and polyketides

[Modules complete in this genome]
  dTDP-L-Rha biosynthesis, Glc-1P => dTDP-L-Rha (M00793)

[Related pathways]
  Amino sugar and nucleotide sugar metabolism; Streptomycin biosynthesis
